EMBL GEMs Pseudomonas syringae pv tomato str DC3000: Pyruvate metabolism
Organism: Pseudomonas syringae pv tomato str DC3000
9 reactions and 10 genes.
The model file names no subsystems; reactions are grouped by the subsystem or pathway that their identifiers have in BiGG, VMH, KEGG or MetaCyc, so a group may be only a fragment of its pathway.

- Acetate + ATP <=> Acetyl phosphate + ADP in the cytosol. Acetate kinase (EC 2.7.2.15), encoded by NP_791494.1.
- Acetyl-CoA + Phosphate <=> Acetyl phosphate + Coenzyme A in the cytosol. Phosphotransacetylase (EC 2.3.1.8), encoded by NP_791001.1.
- Acetate + ATP + Coenzyme A => Acetyl-CoA + AMP + Diphosphate in the cytosol. Acetyl-CoA synthetase (EC 6.2.1.1), encoded by NP_791649.1.
- Acetate + Succinyl-CoA <=> Acetyl-CoA + Succinate in the cytosol. Succinyl-CoA:acetate CoA transferase (EC 2.8.3.18), encoded by NP_795189.1.
- Acetol + H+ + Nicotinamide adenine dinucleotide phosphate - reduced => (S)-Propane-1,2-diol + Nicotinamide adenine dinucleotide phosphate in the cytosol. Aldose reductase (acetol), no gene assigned.
- Reduced glutathione + D-Lactaldehyde + Nicotinamide adenine dinucleotide <=> H+ + (R)-S-Lactoylglutathione + Nicotinamide adenine dinucleotide - reduced in the cytosol. D-Lactaldehyde NAD+ oxidoreductase (glutathione-formylating), encoded by NP_791383.1.
- H+ + Oxaloacetate => CO2 + Pyruvate in the cytosol. Oxaloacetate decarboxylase (EC 4.1.1.3), encoded by NP_795234.1.
- Acetaldehyde + H+ + Nicotinamide adenine dinucleotide - reduced => Ethanol + Nicotinamide adenine dinucleotide in the cytosol. Alcohol dehydrogenase  reverse rxn  acetaldehyde   ethanol (EC 1.1.1.71), encoded by NP_792754.1 or NP_792765.1.
- Ethanol + Nicotinamide adenine dinucleotide <=> Acetaldehyde + H+ + Nicotinamide adenine dinucleotide - reduced in the cytosol. Alcohol dehydrogenase (ethanol) (EC 1.1.1.71), encoded by NP_791164.1 or NP_791383.1 or NP_792754.1 or NP_792765.1 or NP_794438.1.